Organism: Starkeya novella DSM 506, genome GCF_000092925.1 (Alphaproteobacteria); 5 of 12 orthologous groups of one pathway present.

- RlmE, 23S rRNA U2552 (ribose-2'-O)-methylase RlmE/FtsJ (COG0293; EC 2.1.1.166): SNOV_RS04785 (WP_013165783.1, 236 aa)
- RlmH, 23S rRNA pseudoU1915 N3-methylase RlmH (COG1576; EC 2.1.1.177): SNOV_RS17055 (WP_041782363.1, 160 aa)
- RlmJ, 23S rRNA A2030 N6-methylase RlmJ (COG2961; EC 2.1.1.266): SNOV_RS12190 (WP_013167242.1, 290 aa)
- RlmN, 23S rRNA A2503 and tRNA A37 adenine C2-methylase RlmN (COG0820; EC 2.1.1.192): SNOV_RS16655 (WP_013168128.1, 409 aa)
- RluA, 23S rRNA- or tRNA-specific pseudouridine synthase RluA (COG0564; EC 5.4.99.28;EC 5.4.99.29): SNOV_RS07380 (WP_013166291.1, 363 aa), SNOV_RS13375 (WP_041782272.1, 354 aa), SNOV_RS14025 (WP_013167611.1, 250 aa)
Not found in this genome: RlmF (COG3129), RlmK (COG1092), RlmL (COG0116), RlmM (COG2933), RlhA (COG0826), MrnC (COG1939), YhaM (COG3481)

Pathway or system: 23S rRNA modification.
